Tetrahydrofolate biosynthesis in Cysteiniphilum litorale

Class: Cofactor biosynthesis. Proteins placed by automatic annotation (unreviewed entries).

Sub-pathway: 7,8-dihydrofolate from 2-amino-4-hydroxy-6-hydroxymethyl-7,8-dihydropteridine diphosphate and 4-aminobenzoate
Step 1 of 2: dihydropteroate synthase (EC 2.5.1.15). Genes: folK (GCM10010995_20960, A0A8J3EA22)
  (7,8-dihydropterin-6-yl)methyl diphosphate + 4-aminobenzoate = 7,8-dihydropteroate + diphosphate [RHEA:19949]
Step 2 of 2: tetrahydrofolate synthase (EC 6.3.2.17); dihydrofolate synthase (EC 6.3.2.12). Genes: folC (GCM10010995_18820, A0A8J2Z5J7)
  (6S)-5,6,7,8-tetrahydrofolyl-(gamma-L-Glu)(n) + L-glutamate + ATP = (6S)-5,6,7,8-tetrahydrofolyl-(gamma-L-Glu)(n+1) + ADP + phosphate + H(+) [RHEA:10580]
  7,8-dihydropteroate + L-glutamate + ATP = 7,8-dihydrofolate + ADP + phosphate + H(+) [RHEA:23584]
  (6R)-5,10-methylenetetrahydrofolyl-(gamma-L-Glu)(n) + L-glutamate + ATP = (6R)-5,10-methylenetetrahydrofolyl-(gamma-L-Glu)(n+1) + ADP + phosphate + H(+) [RHEA:51912]
  10-formyltetrahydrofolyl-(gamma-L-Glu)(n) + L-glutamate + ATP = 10-formyltetrahydrofolyl-(gamma-L-Glu)(n+1) + ADP + phosphate + H(+) [RHEA:51904]

Sub-pathway: 5,6,7,8-tetrahydrofolate from 7,8-dihydrofolate
Step 1 of 1: dihydrofolate reductase (EC 1.5.1.3). Genes: folA (GCM10010995_22680, A0A8J2Z605)
  (6S)-5,6,7,8-tetrahydrofolate + NADP(+) = 7,8-dihydrofolate + NADPH + H(+) [RHEA:15009]
